# Amino sugar and nucleotide sugar metabolism - Candidatus Fermentithermobacillus carboniphilus
KEGG pathway fcz00520
Organism: Candidatus Fermentithermobacillus carboniphilus (Prokaryotes > Bacteria > other Bacillota > Fermentithermobacillus)
Projected from a reference pathway through KEGG orthologs, so not all of it need apply to this organism.
Only part of this genome's gene assignments is listed here.
Class: Metabolism > Glycan biosynthesis and metabolism

UDP-MurNAc biosynthesis, Fru-6P => UDP-MurNAc (module M00995, complete in this genome)
1. D-Fructose 6-phosphate => D-Glucosamine 6-phosphate. Reaction R00768.
2. D-Glucosamine 6-phosphate <=> alpha-D-Glucosamine 1-phosphate. Reaction R02060.
3. alpha-D-Glucosamine 1-phosphate => N-Acetyl-alpha-D-glucosamine 1-phosphate. Acetyl-CoA + alpha-D-Glucosamine 1-phosphate <=> CoA + N-Acetyl-alpha-D-glucosamine 1-phosphate (R05332, EC 2.3.1.157). Catalysed by bifunctional UDP-N-acetylglucosamine pyrophosphorylase / glucosamine-1-phosphate N-acetyltransferase: glmU (IMF26_06775).
4. N-Acetyl-alpha-D-glucosamine 1-phosphate => UDP-N-acetyl-alpha-D-glucosamine. UTP + N-Acetyl-alpha-D-glucosamine 1-phosphate <=> Diphosphate + UDP-N-acetyl-alpha-D-glucosamine (R00416, EC 2.7.7.23). Catalysed by bifunctional UDP-N-acetylglucosamine pyrophosphorylase / glucosamine-1-phosphate N-acetyltransferase: glmU.
5. UDP-N-acetyl-alpha-D-glucosamine => UDP-N-acetyl-3-(1-carboxyvinyl)-D-glucosamine. Phosphoenolpyruvate + UDP-N-acetyl-alpha-D-glucosamine <=> UDP-N-acetyl-3-(1-carboxyvinyl)-D-glucosamine + Orthophosphate (R00660, EC 2.5.1.7). Catalysed by UDP-N-acetylglucosamine 1-carboxyvinyltransferase: murA (IMF26_07545).
6. UDP-N-acetyl-3-(1-carboxyvinyl)-D-glucosamine => UDP-N-acetylmuramate. UDP-N-acetylmuramate + NAD+ <=> UDP-N-acetyl-3-(1-carboxyvinyl)-D-glucosamine + NADH + H+ (R03191, EC 1.3.1.98). Catalysed by UDP-N-acetylmuramate dehydrogenase: murB (IMF26_08145). Alternatively: UDP-N-acetylmuramate + NADP+ <=> UDP-N-acetyl-3-(1-carboxyvinyl)-D-glucosamine + NADPH + H+ (R03192, EC 1.3.1.98). Catalysed by UDP-N-acetylmuramate dehydrogenase: murB.

UDP-Glc biosynthesis, Glc => UDP-Glc (module M00549, partly present)
1. alpha-D-Glucose => alpha-D-Glucose 6-phosphate. Reaction R01786 or R02189.
2. alpha-D-Glucose 6-phosphate <=> D-Glucose 1-phosphate. D-Glucose 1-phosphate <=> alpha-D-Glucose 6-phosphate (R00959, EC 5.4.2.2). Catalysed by phosphomannomutase / phosphoglucomutase: IMF26_00635, IMF26_06530.
3. D-Glucose 1-phosphate <=> UDP-glucose. UTP + D-Glucose 1-phosphate <=> Diphosphate + UDP-glucose (R00289, EC 2.7.7.9). Catalysed by UTP--glucose-1-phosphate uridylyltransferase: galU (IMF26_10655).

Further reactions
1,6-Anhydro-N-acetyl-beta-muramate => N-Acetylmuramic acid 6-phosphate. ATP + 1,6-Anhydro-N-acetyl-beta-muramate + H2O <=> ADP + N-Acetylmuramic acid 6-phosphate (R12755, EC 2.7.1.170). Catalysed by anhydro-N-acetylmuramic acid kinase: IMF26_02635.
D-Mannose 6-phosphate <=> D-Mannose 1-phosphate (R01818, EC 5.4.2.8). Catalysed by phosphomannomutase / phosphoglucomutase: IMF26_00635, IMF26_06530.
alpha-D-Galactose 1-phosphate <=> UDP-alpha-D-galactose. UDP-glucose + alpha-D-Galactose 1-phosphate <=> D-Glucose 1-phosphate + UDP-alpha-D-galactose (R00955, EC 2.7.7.12). Catalysed by UDPglucose--hexose-1-phosphate uridylyltransferase: galT (IMF26_10640).
UDP-N-acetyl-alpha-D-glucosamine <=> UDP-N-acetyl-D-mannosamine (R00420, EC 5.1.3.14). Catalysed by UDP-N-acetylglucosamine 2-epimerase (non-hydrolysing): wecB (IMF26_07495).
N-Acetyl-D-glucosamine 6-phosphate => D-Glucosamine 6-phosphate. N-Acetyl-D-glucosamine 6-phosphate + H2O <=> D-Glucosamine 6-phosphate + Acetate (R02059, EC 3.5.1.25). Catalysed by N-acetylglucosamine-6-phosphate deacetylase: nagA (IMF26_09515).
Chitobiose => N-Acetyl-D-glucosamine. Chitobiose + H2O <=> 2 N-Acetyl-D-glucosamine (R00022, EC 3.2.1.52). Catalysed by beta-N-acetylhexosaminidase: nagZ (IMF26_02630).
alpha-D-Glucose 6-phosphate <=> beta-D-Fructose 6-phosphate (R02740, EC 5.3.1.9). Catalysed by glucose-6-phosphate isomerase, archaeal: IMF26_07795.
alpha-D-Glucose 6-phosphate <=> D-Fructose 6-phosphate (R13199, EC 5.3.1.9). Catalysed by glucose-6-phosphate isomerase, archaeal: IMF26_07795.
D-Mannose => D-Mannose 6-phosphate. Protein N(pi)-phospho-L-histidine + D-Mannose <=> Protein histidine + D-Mannose 6-phosphate (R02630, EC 2.7.1.191). Catalysed by mannose PTS system EIID component: IMF26_04810.

Modules complete in this genome
UDP-GlcNAc biosynthesis, prokaryotes, Fru-6P => UDP-GlcNAc (M00909)
UDP-MurNAc biosynthesis, Fru-6P => UDP-MurNAc (M00995)
GDP-Man biosynthesis, Fru-6P => GDP-Man (M01000)
